Propanoyl-CoA degradation in Chloroceryle aenea

Class: Metabolic intermediate metabolism. Proteins placed by automatic annotation (unreviewed entries).

Sub-pathway: succinyl-CoA from propanoyl-CoA
Step 1 of 3: propionyl-CoA carboxylase (EC 6.4.1.3). Genes: Pcca (CHLAEN_R09292, A0A7K9UHS7)
  propanoyl-CoA + hydrogencarbonate + ATP = (S)-methylmalonyl-CoA + ADP + phosphate + H(+) [RHEA:23720]
  butanoyl-CoA + hydrogencarbonate + ATP = (2S)-ethylmalonyl-CoA + ADP + phosphate + H(+) [RHEA:59520]
